Malonyl-CoA biosynthesis in Pseudocercospora musae

Class: Lipid metabolism. Proteins placed by automatic annotation (unreviewed entries).

Sub-pathway: malonyl-CoA from acetyl-CoA
Step 1 of 1: biotin carboxylase (EC 6.3.4.14); acetyl-CoA carboxylase (EC 6.4.1.2). Genes: AC579_4424 (A0A139I182)
  N(6)-biotinyl-L-lysyl-[protein] + hydrogencarbonate + ATP = N(6)-carboxybiotinyl-L-lysyl-[protein] + ADP + phosphate + H(+) [RHEA:13501]
  hydrogencarbonate + acetyl-CoA + ATP = malonyl-CoA + ADP + phosphate + H(+) [RHEA:11308]
